Molybdopterin biosynthesis in Botrytis porri

Class: Cofactor biosynthesis. Proteins placed by automatic annotation (unreviewed entries).

Member: molybdopterin synthase (EC 2.8.1.12). Genes: cnxH (BPOR_0384g00020, A0A4Z1KHH9)
  2 [molybdopterin-synthase sulfur-carrier protein]-C-terminal-Gly-aminoethanethioate + cyclic pyranopterin phosphate + H2O = molybdopterin + 2 [molybdopterin-synthase sulfur-carrier protein]-C-terminal Gly-Gly + 2 H(+) [RHEA:26333]
Member: molybdopterin molybdotransferase (EC 2.10.1.1); molybdopterin adenylyltransferase (EC 2.7.7.75). Genes: BPOR_0019g00390 (A0A4Z1L4T0)
  adenylyl-molybdopterin + molybdate = Mo-molybdopterin + AMP + H(+) [RHEA:35047]
  molybdopterin + ATP + H(+) = adenylyl-molybdopterin + diphosphate [RHEA:31331]
Member: molybdopterin-synthase adenylyltransferase (EC 2.7.7.80); molybdopterin synthase sulfurtransferase (EC 2.8.1.11). Genes: uba4 (BPOR_0544g00030, A0A4Z1KF74)
  [molybdopterin-synthase sulfur-carrier protein]-C-terminal Gly-Gly + ATP + H(+) = [molybdopterin-synthase sulfur-carrier protein]-C-terminal Gly-Gly-AMP + diphosphate [RHEA:43616]
  [molybdopterin-synthase sulfur-carrier protein]-C-terminal Gly-Gly-AMP + S-sulfanyl-L-cysteinyl-[cysteine desulfurase] + AH2 = [molybdopterin-synthase sulfur-carrier protein]-C-terminal-Gly-aminoethanethioate + L-cysteinyl-[cysteine desulfurase] + A + AMP + 2 H(+) [RHEA:48612]
Member: cyclic pyranopterin monophosphate synthase (EC 4.6.1.17). Genes: BPOR_0362g00020 (A0A4Z1KI90)
  (8S)-3',8-cyclo-7,8-dihydroguanosine 5'-triphosphate = cyclic pyranopterin phosphate + diphosphate [RHEA:49580]
Other members. Genes: cnxG (BPOR_0045g00070, A0A4Z1L2D0)
